Organism: Lactuca sativa
Source: MapMan bin assignment (PLAZA 5.0)

Genes assigned to this bin (1):
- Lsat_1_v5_gn_5_68921

MapMan bin: Cell cycle organisation > DNA replication > elongation > DNA polymerase delta complex > component POLD1
Identifier: 13.2.3.2.1
Parent bin: Cell cycle organisation > DNA replication > elongation > DNA polymerase delta complex
